A KEGG organism pathway
Organism: Sphaerospermopsis torques-reginae (Prokaryotes > Bacteria > Cyanobacteriota > Sphaerospermopsis)
Genes are placed on KEGG's reference pathway by orthology. The organism may not use every step.
Only part of this genome's gene assignments is listed here.

Reactions
  Indole-3-acetaldehyde => Indole-3-acetate. Indole-3-acetaldehyde + NAD+ + H2O <=> Indole-3-acetate + NADH + H+ (R02678, EC 1.2.1.3). Catalysed by aldehyde dehydrogenase (NAD+): K2F26_19765, K2F26_21810.
  (Indol-3-yl)acetamide => Indole-3-acetate. (Indol-3-yl)acetamide + H2O <=> Indole-3-acetate + Ammonia (R03096, EC 3.5.1.4). Catalysed by amidase: K2F26_07780.
  2-Oxoadipate => Glutaryl-CoA. 2-Oxoadipate + CoA + NAD+ <=> Glutaryl-CoA + CO2 + NADH + H+ (R01933, EC 1.2.1.-). Catalysed by dihydrolipoyl dehydrogenase: lpdA (K2F26_18080).
  5-Hydroxyindoleacetaldehyde => 5-Hydroxyindoleacetate. 5-Hydroxyindoleacetaldehyde + NAD+ + H2O <=> 5-Hydroxyindoleacetate + H+ + NADH (R04903, EC 1.2.1.3). Catalysed by aldehyde dehydrogenase (NAD+): K2F26_19765, K2F26_21810.

This pathway is Tryptophan metabolism - Sphaerospermopsis torques-reginae.
KEGG pathway stoq00380
Class: Metabolism > Amino acid metabolism
